FoF1-type ATP synthase in Marinithermus hydrothermalis DSM 14884

Genome GCF_000195335.1 (Deinococcota); 1 of 12 orthologous groups present.

- AtpE, FoF1-type ATP synthase, membrane subunit c/Archaeal/vacuolar-type H+-ATPase, subunit K (COG0636; EC 7.1.2.2): MARKY_RS08070 (WP_041658368.1, 100 aa)
Not found in this genome: AtpA (COG0056), AtpD (COG0055), AtpG (COG0224), AtpH (COG0712), AtpC (COG0355), AtpB (COG0356), AtpF (COG0711), AtpI (COG3312), AtpZ (COG5336), Atp1 (COG5756), AtpR (COG5757)
